# Cytoskeleton organisation > plastid movement > WEB1-PMI2 actin filament reorganisation complex > component WEB1

Organism: Lotus japonicus
Source: MapMan bin assignment (MapMan store resource 543)

Genes assigned to this bin (2):
- lotjagi1g1v0354700
- lotjagi5g1v0028500

Identifier: 20.5.7.1
Parent bin: Cytoskeleton organisation > plastid movement > WEB1-PMI2 actin filament reorganisation complex
